L-histidine biosynthesis in Clostridium perfringens ATCC 13124

Class: Amino-acid biosynthesis. Proteins placed by automatic annotation (unreviewed entries).

Sub-pathway: L-histidine from 5-phospho-alpha-D-ribose 1-diphosphate
Step 8 of 9: histidinol-phosphatase (EC 3.1.3.15). Genes: hisK (CPF_1312, A0A0H2YNA5), CPF_0801 (A0A0H2YPA4), CPF_1620 (A0A0H2YPQ3), CPF_2137 (A0A0H2YTR6), CPF_1229 (A0A0H2YVL1)
  L-histidinol phosphate + H2O = L-histidinol + phosphate [RHEA:14465]
